Organism: Erigeron canadensis
Source: MapMan bin assignment (PLAZA 5.0)

Genes assigned to this bin (1):
- ECA247G0053

MapMan bin: Protein biosynthesis > ribosome biogenesis > large ribosomal subunit (LSU) > LSU processome > pre-60S ribosomal subunit nuclear assembly > ARPF2-ARRS1 assembly complex > component ARRS1
Identifier: 17.1.2.2.1.11.2
Parent bin: Protein biosynthesis > ribosome biogenesis > large ribosomal subunit (LSU) > LSU processome > pre-60S ribosomal subunit nuclear assembly > ARPF2-ARRS1 assembly complex
